Pathway: Ribosome - Thalassospira marina
KEGG pathway thac03010
Organism: Thalassospira marina (Prokaryotes > Bacteria > Alphaproteobacteria > Thalassospira)
The steps and any description are KEGG's general ones. This genome's genes are matched to them by orthology.
Class: Genetic Information Processing > Translation

Genes:
- CSC3H3_00855: 16S ribosomal RNA [K01977]
- CSC3H3_01110: 16S ribosomal RNA [K01977]
- CSC3H3_10980: 16S ribosomal RNA [K01977]
- CSC3H3_12875: 16S ribosomal RNA [K01977]
- CSC3H3_20675: 16S ribosomal RNA [K01977]
- CSC3H3_22485: 16S ribosomal RNA [K01977]
- CSC3H3_00870: 23S ribosomal RNA [K01980]
- CSC3H3_01125: 23S ribosomal RNA [K01980]
- CSC3H3_10965: 23S ribosomal RNA [K01980]
- CSC3H3_12860: 23S ribosomal RNA [K01980]
- CSC3H3_20660: 23S ribosomal RNA [K01980]
- CSC3H3_22500: 23S ribosomal RNA [K01980]
- CSC3H3_20445: 30S ribosomal protein S1 [K02945]
- rpsB (CSC3H3_10215): 30S ribosomal protein S2 [K02967]
- CSC3H3_05855: 30S ribosomal protein S3 [K02982]
- CSC3H3_03885: 30S ribosomal protein S4 [K02986]
- CSC3H3_05910: 30S ribosomal protein S5 [K02988]
- CSC3H3_11855: 30S ribosomal protein S6 [K02990]
- CSC3H3_05805: 30S ribosomal protein S7 [K02992]
- CSC3H3_05895: 30S ribosomal protein S8 [K02994]
- CSC3H3_07560: 30S ribosomal protein S9 [K02996]
- CSC3H3_05820: 30S ribosomal protein S10 [K02946]
- CSC3H3_05940: 30S ribosomal protein S11 [K02948]
- CSC3H3_05800: 30S ribosomal protein S12 [K02950]
- CSC3H3_05935: 30S ribosomal protein S13 [K02952]
- CSC3H3_05890: 30S ribosomal protein S14 [K02954]
- CSC3H3_20020: 30S ribosomal protein S15 [K02956]
- CSC3H3_02060: 30S ribosomal protein S16 [K02959]
- rpsQ (CSC3H3_05870): 30S ribosomal protein S17 [K02961]
- rpsR (CSC3H3_11860): 30S ribosomal protein S18 [K02963]
- CSC3H3_05845: 30S ribosomal protein S19 [K02965]
- CSC3H3_20500: 30S ribosomal protein S20 [K02968]
- rpsU (CSC3H3_13035): 30S ribosomal protein S21 [K02970]
- CSC3H3_05775: 50S ribosomal protein L1 [K02863]
- CSC3H3_05840: 50S ribosomal protein L2 [K02886]
- CSC3H3_05825: 50S ribosomal protein L3 [K02906]
- CSC3H3_05830: 50S ribosomal protein L4 [K02926]
- CSC3H3_05885: 50S ribosomal protein L5 [K02931]
- CSC3H3_05900: 50S ribosomal protein L6 [K02933]
- CSC3H3_11870: 50S ribosomal protein L9 [K02939]
- CSC3H3_05780: 50S ribosomal protein L10 [K02864]
- rplK (CSC3H3_05770): 50S ribosomal protein L11 [K02867]
- CSC3H3_05785: 50S ribosomal protein L7/L12 [K02935]
- CSC3H3_07555: 50S ribosomal protein L13 [K02871]
- CSC3H3_05875: 50S ribosomal protein L14 [K02874]
- CSC3H3_05920: 50S ribosomal protein L15 [K02876]
- CSC3H3_05860: 50S ribosomal protein L16 [K02878]
- CSC3H3_05950: 50S ribosomal protein L17 [K02879]
- CSC3H3_05905: 50S ribosomal protein L18 [K02881]
- CSC3H3_02045: 50S ribosomal protein L19 [K02884]
- CSC3H3_18270: 50S ribosomal protein L20 [K02887]
- rplU (CSC3H3_15720): 50S ribosomal protein L21 [K02888]
- CSC3H3_05850: 50S ribosomal protein L22 [K02890]
- CSC3H3_05835: 50S ribosomal protein L23 [K02892]
- CSC3H3_05880: 50S ribosomal protein L24 [K02895]
- CSC3H3_15500: 50S ribosomal protein L25/general stress protein Ctc [K02897]
- CSC3H3_15715: 50S ribosomal protein L27 [K02899]
- CSC3H3_02545: 50S ribosomal protein L28 [K02902]
- CSC3H3_05865: 50S ribosomal protein L29 [K02904]
- CSC3H3_05915: 50S ribosomal protein L30 [K02907]
- rpmE (CSC3H3_12895): 50S ribosomal protein L31 [K02909]
- CSC3H3_07945: 50S ribosomal protein L32 [K02911]
- rpmG (CSC3H3_08555): 50S ribosomal protein L33 [K02913]
- CSC3H3_03180: 50S ribosomal protein L34 [K02914]
- CSC3H3_18275: 50S ribosomal protein L35 [K02916]
- CSC3H3_08065: 50S ribosomal protein L36 [K02919]
